Pathway: Glutathione metabolism - Streptococcus ruminicola
KEGG pathway srum00480
Organism: Streptococcus ruminicola (Prokaryotes > Bacteria > Bacilli > Streptococcus)
The steps and any description are KEGG's general ones. This genome's genes are matched to them by orthology.
Class: Metabolism > Metabolism of other amino acids

Glutathione biosynthesis, glutamate => glutathione (module M00118, partly present)
1) L-Glutamate => gamma-L-Glutamyl-L-cysteine. ATP + L-Glutamate + L-Cysteine <=> ADP + Orthophosphate + gamma-L-Glutamyl-L-cysteine (R00894, EC 6.3.2.2). Catalysed by glutamate---cysteine ligase: gshAB (GPZ88_03760).
2) gamma-L-Glutamyl-L-cysteine => Glutathione. ATP + gamma-L-Glutamyl-L-cysteine + Glycine <=> ADP + Orthophosphate + Glutathione (R00497, EC 6.3.2.3). Catalysed by glutamate---cysteine ligase / glutathione synthase: gshAB.

Further reactions
NADPH + Glutathione disulfide => NADP+ + Glutathione. 2 Glutathione + NADP+ <=> Glutathione disulfide + NADPH + H+ (R00115, EC 1.8.1.7). Catalysed by glutathione reductase (NADPH): GPZ88_01865, gorA (GPZ88_09215).
Glutathione => Glutathione disulfide. Hydrogen peroxide + 2 Glutathione <=> Glutathione disulfide + 2 H2O (R00274, EC 1.11.1.9). Catalysed by glutathione peroxidase: GPZ88_01560.
Cys-Gly => Glycine + L-Cysteine. Cys-Gly + H2O <=> L-Cysteine + Glycine (R00899, EC 3.4.11.2). Catalysed by aminopeptidase N: GPZ88_09175.
R-S-Cysteinylglycine => S-Substituted L-cysteine + Glycine. R-S-Cysteinylglycine + H2O <=> S-Substituted L-cysteine + Glycine (R04951, EC 3.4.11.2). Catalysed by aminopeptidase N: GPZ88_09175.
NADP+ => NADPH. Isocitrate + NADP+ <=> 2-Oxoglutarate + CO2 + NADPH + H+ (R00267, EC 1.1.1.42). Catalysed by isocitrate dehydrogenase: GPZ88_07525.
